A KEGG organism pathway
Organism: Bermanella marisrubri (Prokaryotes > Bacteria > other Gammaproteobacteria > Bermanella)
The steps and any description are KEGG's general ones. This genome's genes are matched to them by orthology.
Only part of this genome's gene assignments is listed here.

[Reactions]
L-Aspartate => 4-Phospho-L-aspartate. ATP + L-Aspartate <=> ADP + 4-Phospho-L-aspartate (R00480, EC 2.7.2.4). Catalysed by aspartate kinase: HF888_12650, HF888_14015.
Sulfate => Adenylyl sulfate. ATP + Sulfate <=> Diphosphate + Adenylyl sulfate (R00529, EC 2.7.7.4). Catalysed by sulfate adenylyltransferase subunit 1: cysN (HF888_03285); sulfate adenylyltransferase subunit 2: cysD (HF888_03290), cysD (HF888_13700).
Pyruvate + L-Aspartate 4-semialdehyde => (2S,4S)-4-Hydroxy-2,3,4,5-tetrahydrodipicolinate. L-Aspartate 4-semialdehyde + Pyruvate <=> (2S,4S)-4-Hydroxy-2,3,4,5-tetrahydrodipicolinate + H2O (R10147, EC 4.3.3.7). Catalysed by 4-hydroxy-tetrahydrodipicolinate synthase: HF888_05955.
(2S,4S)-4-Hydroxy-2,3,4,5-tetrahydrodipicolinate => 2,3,4,5-Tetrahydrodipicolinate. 2,3,4,5-Tetrahydrodipicolinate + NAD+ + H2O <=> (2S,4S)-4-Hydroxy-2,3,4,5-tetrahydrodipicolinate + NADH + H+ (R04198, EC 1.17.1.8). Catalysed by 4-hydroxy-tetrahydrodipicolinate reductase: dapB (HF888_13500).
(2S,4S)-4-Hydroxy-2,3,4,5-tetrahydrodipicolinate => 2,3,4,5-Tetrahydrodipicolinate. 2,3,4,5-Tetrahydrodipicolinate + NADP+ + H2O <=> (2S,4S)-4-Hydroxy-2,3,4,5-tetrahydrodipicolinate + NADPH + H+ (R04199, EC 1.17.1.8). Catalysed by 4-hydroxy-tetrahydrodipicolinate reductase: dapB.

[Other genes on the map]
asd (HF888_08940): aspartate-semialdehyde dehydrogenase [K00133; EC 1.2.1.11]

The pathway described above: Monobactam biosynthesis - Bermanella marisrubri
KEGG pathway bmar00261
Class: Metabolism > Biosynthesis of other secondary metabolites
